# Glycine, serine and threonine metabolism - Acetobacter oryzifermentans
KEGG pathway asv00260
Organism: Acetobacter oryzifermentans (Prokaryotes > Bacteria > Alphaproteobacteria > Acetobacter)
Genes are placed on KEGG's reference pathway by orthology. The organism may not use every step.
Only part of this genome's gene assignments is listed here.
Class: Metabolism > Amino acid metabolism

Threonine biosynthesis, aspartate => homoserine => threonine (module M00018, complete in this genome)
1. L-Aspartate => 4-Phospho-L-aspartate. ATP + L-Aspartate <=> ADP + 4-Phospho-L-aspartate (R00480, EC 2.7.2.4). Catalysed by aspartate kinase: WG31_06160.
2. 4-Phospho-L-aspartate => L-Aspartate 4-semialdehyde. L-Aspartate 4-semialdehyde + Orthophosphate + NADP+ <=> 4-Phospho-L-aspartate + NADPH + H+ (R02291, EC 1.2.1.11). Catalysed by aspartate-semialdehyde dehydrogenase: WG31_00145.
3. L-Aspartate 4-semialdehyde <=> L-Homoserine. L-Homoserine + NAD+ <=> L-Aspartate 4-semialdehyde + NADH + H+ (R01773, EC 1.1.1.3). Catalysed by homoserine dehydrogenase: WG31_10780. Alternatively: L-Homoserine + NADP+ <=> L-Aspartate 4-semialdehyde + NADPH + H+ (R01775, EC 1.1.1.3). Catalysed by homoserine dehydrogenase: WG31_10780.
4. L-Homoserine => O-Phospho-L-homoserine. ATP + L-Homoserine <=> ADP + O-Phospho-L-homoserine (R01771, EC 2.7.1.39). Catalysed by homoserine kinase type II: WG31_10295.
5. O-Phospho-L-homoserine => L-Threonine. O-Phospho-L-homoserine + H2O <=> L-Threonine + Orthophosphate (R01466, EC 4.2.3.1). Catalysed by threonine synthase: WG31_08670.

Serine biosynthesis, glycerate-3P => serine (module M00020, complete in this genome)
1. 3-Phospho-D-glycerate <=> 3-Phosphonooxypyruvate. 3-Phospho-D-glycerate + NAD+ <=> 3-Phosphonooxypyruvate + NADH + H+ (R01513, EC 1.1.1.95). Catalysed by D-3-phosphoglycerate dehydrogenase / 2-oxoglutarate reductase: WG31_06470.
2. 3-Phosphonooxypyruvate <=> O-Phospho-L-serine. O-Phospho-L-serine + 2-Oxoglutarate <=> 3-Phosphonooxypyruvate + L-Glutamate (R04173, EC 2.6.1.52). Catalysed by phosphoserine aminotransferase: WG31_00115.
3. O-Phospho-L-serine => L-Serine. O-Phospho-L-serine + H2O <=> L-Serine + Orthophosphate (R00582, EC 3.1.3.3). Catalysed by phosphoserine phosphatase: WG31_10060.

Glycine cleavage system (module M00621, complete in this genome)
1. Glycine + Lipoylprotein <=> [Protein]-S8-aminomethyldihydrolipoyllysine + CO2 (R03425, EC 1.4.4.2). Catalysed by glycine cleavage system P protein (glycine dehydrogenase): WG31_12000.
2. [Protein]-S8-aminomethyldihydrolipoyllysine + Tetrahydrofolate <=> Dihydrolipoylprotein + 5,10-Methylenetetrahydrofolate + Ammonia (R04125, EC 2.1.2.10). Catalysed by glycine cleavage system T protein (aminomethyltransferase): gcvT (WG31_12010).
3. Dihydrolipoylprotein => Lipoylprotein. Dihydrolipoylprotein + NAD+ <=> Lipoylprotein + NADH + H+ (R03815, EC 1.8.1.4). Catalysed by dihydrolipoyl dehydrogenase: WG31_04325, WG31_06590.
4. From the substrate of step 2: Glycine + Tetrahydrofolate => Ammonia + 5,10-Methylenetetrahydrofolate. Glycine + Tetrahydrofolate + NAD+ <=> 5,10-Methylenetetrahydrofolate + Ammonia + CO2 + NADH + H+ (R01221, EC 1.4.1.27). Catalysed by glycine cleavage system P protein (glycine dehydrogenase): WG31_12000; dihydrolipoyl dehydrogenase: WG31_04325, WG31_06590; glycine cleavage system T protein (aminomethyltransferase): gcvT; glycine cleavage system H protein: WG31_12005.

Further reactions
Glycine <=> L-Serine. 5,10-Methylenetetrahydrofolate + Glycine + H2O <=> Tetrahydrofolate + L-Serine (R00945, EC 2.1.2.1). Catalysed by glycine hydroxymethyltransferase: glyA (WG31_10095).
L-Serine => Pyruvate. L-Serine <=> Pyruvate + Ammonia (R00220, EC 4.3.1.19). Catalysed by threonine dehydratase: WG31_05450.
L-Threonine <=> Glycine. L-Threonine <=> Glycine + Acetaldehyde (R00751, EC 4.1.2.48). Catalysed by threonine aldolase: WG31_02320.
Glycine => 5-Aminolevulinate. Succinyl-CoA + Glycine <=> 5-Aminolevulinate + CoA + CO2 (R00830, EC 2.3.1.37). Catalysed by 5-aminolevulinate synthase: WG31_00200.
Glycine <=> L-Allothreonine. L-Allothreonine <=> Glycine + Acetaldehyde (R06171, EC 4.1.2.48). Catalysed by threonine aldolase: WG31_02320.
L-Allothreonine => L-2-Amino-3-oxobutanoic acid. L-Allothreonine + NADP+ <=> L-2-Amino-3-oxobutanoic acid + NADPH + H+ (R10851, EC 1.1.1.381). Catalysed by 3-hydroxy acid dehydrogenase / malonic semialdehyde reductase: WG31_03405.
L-Threonine => 2-Oxobutanoate. L-Threonine <=> 2-Oxobutanoate + Ammonia (R00996, EC 4.3.1.19). Catalysed by threonine dehydratase: WG31_05450.
L-Serine => Phosphatidylserine. CDP-diacylglycerol + L-Serine <=> CMP + Phosphatidylserine (R01800, EC 2.7.8.8). Catalysed by CDP-diacylglycerol---serine O-phosphatidyltransferase: WG31_04395.
L-Serine => L-Tryptophan. L-Serine + Indoleglycerol phosphate <=> L-Tryptophan + D-Glyceraldehyde 3-phosphate + H2O (R02722, EC 4.2.1.20). Catalysed by tryptophan synthase alpha chain: trpA (WG31_01535); tryptophan synthase beta chain: WG31_01530.
D-Glycerate => 2-Phospho-D-glycerate. D-Glycerate + ATP <=> 2-Phospho-D-glycerate + ADP (R08572, EC 2.7.1.165). Catalysed by glycerate 2-kinase: WG31_00415.
2-Phospho-D-glycerate <=> 3-Phospho-D-glycerate (R01518, EC 5.4.2.12). Catalysed by 2,3-bisphosphoglycerate-independent phosphoglycerate mutase: WG31_05445.

Modules complete in this genome
Serine biosynthesis, glycerate-3P => serine (M00020)
Threonine biosynthesis, aspartate => homoserine => threonine (M00018)
Glycine cleavage system (M00621)
